A KEGG organism pathway
Organism: Lacimicrobium alkaliphilum (Prokaryotes > Bacteria > other Gammaproteobacteria > Lacimicrobium)
Projected from a reference pathway through KEGG orthologs, so not all of it need apply to this organism.

Reactions:
* L-Tyrosine <=> 3-(4-Hydroxyphenyl)pyruvate. L-Tyrosine + 2-Oxoglutarate <=> 3-(4-Hydroxyphenyl)pyruvate + L-Glutamate (R00734, EC 2.6.1.1, 2.6.1.9). Catalysed by aspartate aminotransferase: AT746_10805; histidinol-phosphate aminotransferase: AT746_12370.
* Prephenate => 3-(4-Hydroxyphenyl)pyruvate. Prephenate + NAD+ <=> 3-(4-Hydroxyphenyl)pyruvate + CO2 + NADH + H+ (R01728, EC 1.3.1.12). Catalysed by chorismate mutase / prephenate dehydrogenase: tyrA (AT746_05645).

This pathway is Novobiocin biosynthesis - Lacimicrobium alkaliphilum.
KEGG pathway lal00401
Class: Metabolism > Biosynthesis of other secondary metabolites
